Biotin metabolism in Fusobacterium hwasookii ChDC F206
Subsystem of 1307443.5 (emmamglass/PATHGENN), a genome-scale metabolic model of Fusobacterium hwasookii ChDC F206. It holds 7 reactions and 7 genes.
The model file names no subsystems; reactions are grouped by the subsystem or pathway that their identifiers have in BiGG, VMH, KEGG or MetaCyc, so a group may be only a fragment of its pathway.
Gene identifiers with a prefix, such as dga:DEGR_01000, appear to be sequence matches in KEGG and can belong to other species.

- BIOT + ATP → Biotinyl-5-AMP + PPi in the cytosol. Biotin:CoA ligase (AMP-forming) (EC 6.2.1.11, 6.3.4.10, 6.3.4.11), encoded by dga:DEGR_01000 or fhw:RN87_03530.
- Apo-[carboxylase] + Biotinyl-5-AMP ⇌ AMP + Holo-[carboxylase] + 2 H+ in the cytosol. Biotinyl-5'-AMP:apo-[carboxylase] ligase (AMP-forming) (EC 6.3.4.10, 6.3.4.11, 6.3.4.15), encoded by dga:DEGR_01000 or fhw:RN87_03530.
- O-[S-(6-methoxycarbonylhexanoyl)pantetheine-4'-phosphoryl]-L-serine(1-) residue + H2O ⇌ 7-Hydroxy-7-oxoheptanoyl-[acyl-carrier protein] + Methanol in the cytosol. Pimelyl-[Acyl-Carrier Protein] Methyl Ester Hydrolase (EC 3.1.1.85), encoded by fhw:RN87_07510.
- S-Adenosyl-L-methionine + Malonyl-CoA ⇌ Malonyl-CoA methyl ester + S-Adenosyl-homocysteine in the cytosol. S-Adenosyl-L-Methionine:Malonyl-Coa O-Methyltransferase (EC 2.1.1.197), encoded by fhw:RN87_07515.
- Pimeloyl-CoA + L-Alanine + H+ ⇌ 8-Amino-7-oxononanoate + CoA + CO2 in the cytosol. 6-Carboxyhexanoyl-Coa:L-Alanine C-Carboxyhexanoyltransferase (Decarboxylating) (EC 2.3.1.47), encoded by fhw:RN87_07505.
- 8-Amino-7-oxononanoate + S-Adenosyl-L-methionine ⇌ 7-8-Diaminononanoate + S-Adenosyl-4-methylthio-2-oxobutanoate in the cytosol. 7,8-diaminonanoate transaminase (EC 2.6.1.62), encoded by fhw:RN87_07895.
- ATP + CO2 + 7-8-Diaminononanoate → Dethiobiotin + ADP + Phosphate + 3 H+ in the cytosol. 7,8-Diaminononanoate:carbon-dioxide cyclo-ligase (EC 6.3.3.3), encoded by fhw:RN87_07890.

Genes: dga:DEGR_01000, fhw:RN87_03530, fhw:RN87_07895, fhw:RN87_07510, fhw:RN87_07890, fhw:RN87_07515, fhw:RN87_07505